Lipoprotein biosynthesis (diacylglyceryl transfer) in Pseudomonas segetis

Class: Protein modification. Proteins placed by automatic annotation (unreviewed entries).

Member: phosphatidylglycerol--prolipoprotein diacylglyceryl transferase (EC 2.5.1.145). Genes: lgt (SAMN05216255_3889, A0A239IKN6)
  L-cysteinyl-[prolipoprotein] + a 1,2-diacyl-sn-glycero-3-phospho-(1'-sn-glycerol) = an S-1,2-diacyl-sn-glyceryl-L-cysteinyl-[prolipoprotein] + sn-glycerol 1-phosphate + H(+) [RHEA:56712]
